S-adenosyl-L-methionine biosynthesis in Mycobacterium timonense

Class: Amino-acid biosynthesis. Proteins placed by automatic annotation (unreviewed entries).

Sub-pathway: S-adenosyl-L-methionine from L-methionine
Step 1 of 1: methionine adenosyltransferase (EC 2.5.1.6). Genes: metK (MTIM_24650, A0A7I9Z6S3)
  L-methionine + ATP + H2O = S-adenosyl-L-methionine + phosphate + diphosphate [RHEA:21080]
